A KEGG organism pathway
Organism: Sesamum indicum (sesame) (Eukaryotes > Plants > Eudicots > Sesame family)
Genes are placed on KEGG's reference pathway by orthology. The organism may not use every step.

Reactions
GM1 => GM2. GM1 + H2O <=> GM2 + D-Galactose (R06010, EC 3.2.1.23). Catalysed by beta-galactosidase: BGAL17 (105157758).
GM2 => GM3. GM2 + H2O <=> GM3 + N-Acetyl-D-galactosamine (R06004, EC 3.2.1.52). Catalysed by hexosaminidase: HEXO1 (105161032), HEXO3 (105161181), HEXO2 (105168405).

Name of this pathway: Glycosphingolipid biosynthesis - ganglio series - Sesamum indicum (sesame)
KEGG pathway sind00604
Class: Metabolism > Glycan biosynthesis and metabolism
